MapMan bin: Cell wall organisation > hemicellulose > xylan > modification and degradation > O-acetyltransferase (RWA)
Species: Davidia involucrata
Database: MapMan bin assignment (PLAZA 5.0)
Identifier: 21.2.2.2.1
Parent bin: Cell wall organisation > hemicellulose > xylan > modification and degradation

Genes assigned to this bin (5):
- Dinv15140
- Dinv30705
- Dinv32288
- Dinv32289
- Dinv44259
